Thecc1EG038392 targets
Theobroma cacao, PlantRegMap

Method: promoter scan with the factor's binding motif, no further support

Genes with the motif in their promoter (945):
Thecc1EG002872, Thecc1EG012275, Thecc1EG046853, Thecc1EG010968, Thecc1EG032319, Thecc1EG004774, Thecc1EG020024, Thecc1EG023848, Thecc1EG033853, Thecc1EG042871, Thecc1EG036847, Thecc1EG019811, Thecc1EG031351, Thecc1EG006133, Thecc1EG022148, Thecc1EG036480, Thecc1EG039300, Thecc1EG015463, Thecc1EG028410, Thecc1EG030515, Thecc1EG037399, Thecc1EG000864, Thecc1EG020254, Thecc1EG006238, Thecc1EG008767,
Thecc1EG036423, Thecc1EG036506, Thecc1EG003925, Thecc1EG034727, Thecc1EG019085, Thecc1EG027293, Thecc1EG011716, Thecc1EG037248, Thecc1EG030903, Thecc1EG037121, Thecc1EG036232, Thecc1EG011995, Thecc1EG042481, Thecc1EG015381, Thecc1EG005147, Thecc1EG025930, Thecc1EG012767, Thecc1EG014511, Thecc1EG021593, Thecc1EG004463, Thecc1EG012850, Thecc1EG034220, Thecc1EG018159, Thecc1EG017067, Thecc1EG029391,
Thecc1EG000292, Thecc1EG032189, Thecc1EG000385, Thecc1EG034738, Thecc1EG037196, Thecc1EG001269, Thecc1EG046725, Thecc1EG010862, Thecc1EG016355, Thecc1EG011750, Thecc1EG036821, Thecc1EG034695, Thecc1EG027507, Thecc1EG006293, Thecc1EG028523, Thecc1EG016549, Thecc1EG033589, Thecc1EG038424, Thecc1EG020285, Thecc1EG028876, Thecc1EG045544, Thecc1EG004295, Thecc1EG000073, Thecc1EG015201, Thecc1EG046978,
Thecc1EG005000, Thecc1EG032067, Thecc1EG042646, Thecc1EG036068, Thecc1EG036204, Thecc1EG000898, Thecc1EG004344, Thecc1EG000076, Thecc1EG000068, Thecc1EG001479, Thecc1EG028037, Thecc1EG000399, Thecc1EG004385, Thecc1EG038810, Thecc1EG006286, Thecc1EG001041, Thecc1EG037711, Thecc1EG015144, Thecc1EG022126, Thecc1EG010392, Thecc1EG010075, Thecc1EG005609, Thecc1EG030025, Thecc1EG034227, Thecc1EG000663,
Thecc1EG008138, Thecc1EG006298, Thecc1EG042933, Thecc1EG016661, Thecc1EG022197, Thecc1EG020025, Thecc1EG025045, Thecc1EG005408, Thecc1EG017306, Thecc1EG004135, Thecc1EG035219, Thecc1EG006808, Thecc1EG038074, Thecc1EG024871, Thecc1EG027789, Thecc1EG014020, Thecc1EG040285, Thecc1EG007289, Thecc1EG018731, Thecc1EG007406, Thecc1EG018688, Thecc1EG022621, Thecc1EG008611, Thecc1EG006708, Thecc1EG020907,
Thecc1EG026431, Thecc1EG034283, Thecc1EG035350, Thecc1EG021499, Thecc1EG021030, Thecc1EG035678, Thecc1EG000612, Thecc1EG034911, Thecc1EG039235, Thecc1EG000863, Thecc1EG046279, Thecc1EG029130, Thecc1EG025560, Thecc1EG021034, Thecc1EG025735, Thecc1EG031685, Thecc1EG000562, Thecc1EG021442, Thecc1EG028581, Thecc1EG042741, Thecc1EG046726, Thecc1EG001088, Thecc1EG039407, Thecc1EG038909, Thecc1EG005168,
Thecc1EG015513, Thecc1EG034696, Thecc1EG020532, Thecc1EG004270, Thecc1EG015506, Thecc1EG011850, Thecc1EG029078, Thecc1EG020739, Thecc1EG042648, Thecc1EG019660, Thecc1EG015877, Thecc1EG044134, Thecc1EG028903, Thecc1EG032940, Thecc1EG013990, Thecc1EG025731, Thecc1EG007154, Thecc1EG011665, Thecc1EG028910, Thecc1EG018487, Thecc1EG040565, Thecc1EG037212, Thecc1EG015509, Thecc1EG011953, Thecc1EG007765,
Thecc1EG041879, Thecc1EG034886, Thecc1EG033316, Thecc1EG022407, Thecc1EG029658, Thecc1EG014499, Thecc1EG020048, Thecc1EG000436, Thecc1EG014774, Thecc1EG005094, Thecc1EG025216, Thecc1EG041605, Thecc1EG014860, Thecc1EG036845, Thecc1EG046687, Thecc1EG026729, Thecc1EG024624, Thecc1EG025250, Thecc1EG020783, Thecc1EG035803, Thecc1EG036773, Thecc1EG005456, Thecc1EG020538, Thecc1EG000392, Thecc1EG026186,
Thecc1EG005224, Thecc1EG041892, Thecc1EG025179, Thecc1EG030826, Thecc1EG041386, Thecc1EG037871, Thecc1EG015736, Thecc1EG002172, Thecc1EG011473, Thecc1EG030447, Thecc1EG043024, Thecc1EG038601, Thecc1EG037484, Thecc1EG031178, Thecc1EG035065, Thecc1EG015424, Thecc1EG019690, Thecc1EG031682, Thecc1EG042300, Thecc1EG015535, Thecc1EG041383, Thecc1EG032298, Thecc1EG004951, Thecc1EG041906, Thecc1EG041898,
Thecc1EG040713, Thecc1EG004482, Thecc1EG036912, Thecc1EG012483, Thecc1EG030322, Thecc1EG005034, Thecc1EG046989, Thecc1EG005150, Thecc1EG026744, Thecc1EG028258, Thecc1EG001317, Thecc1EG042755, Thecc1EG035670, Thecc1EG000066, Thecc1EG012499, Thecc1EG019511, Thecc1EG011541, Thecc1EG044761, Thecc1EG000835, Thecc1EG005838, Thecc1EG037470, Thecc1EG010479, Thecc1EG036892, Thecc1EG011893, Thecc1EG020580,
Thecc1EG013334, Thecc1EG004126, Thecc1EG005018, Thecc1EG008656, Thecc1EG013820, Thecc1EG031287, Thecc1EG035034, Thecc1EG012861, Thecc1EG031293, Thecc1EG040742, Thecc1EG001599, Thecc1EG027787, Thecc1EG006429, Thecc1EG029900, Thecc1EG032968, Thecc1EG020103, Thecc1EG022002, Thecc1EG015423, Thecc1EG000008, Thecc1EG026895, Thecc1EG037020, Thecc1EG027550, Thecc1EG021239, Thecc1EG012081, Thecc1EG031418,
Thecc1EG036228, Thecc1EG028996, Thecc1EG007235, Thecc1EG011851, Thecc1EG014692, Thecc1EG007069, Thecc1EG037910, Thecc1EG004222, Thecc1EG026654, Thecc1EG044249, Thecc1EG030872, Thecc1EG006086, Thecc1EG015324, Thecc1EG022233, Thecc1EG004002, Thecc1EG022554, Thecc1EG007519, Thecc1EG034580, Thecc1EG013938, Thecc1EG016617, Thecc1EG000060, Thecc1EG012327, Thecc1EG036876, Thecc1EG007313, Thecc1EG007349,
Thecc1EG035450, Thecc1EG007414, Thecc1EG030851, Thecc1EG007350, Thecc1EG025640, Thecc1EG000916, Thecc1EG006776, Thecc1EG026274, Thecc1EG001897, Thecc1EG027448, Thecc1EG006658, Thecc1EG009743, Thecc1EG002019, Thecc1EG041186, Thecc1EG020062, Thecc1EG004686, Thecc1EG028363, Thecc1EG005603, Thecc1EG017602, Thecc1EG005921, Thecc1EG035253, Thecc1EG017257, Thecc1EG043306, Thecc1EG014711, Thecc1EG005458,
Thecc1EG021777, Thecc1EG015343, Thecc1EG045249, Thecc1EG031420, Thecc1EG029736, Thecc1EG040944, Thecc1EG003855, Thecc1EG038126, Thecc1EG041638, Thecc1EG006388, Thecc1EG028736, Thecc1EG007517, Thecc1EG034010, Thecc1EG004486, Thecc1EG015364, Thecc1EG004292, Thecc1EG012230, Thecc1EG026187, Thecc1EG005695, Thecc1EG037911, Thecc1EG000101, Thecc1EG030970, Thecc1EG004902, Thecc1EG012001, Thecc1EG002905,
Thecc1EG042278, Thecc1EG027345, Thecc1EG028684, Thecc1EG017004, Thecc1EG022044, Thecc1EG026144, Thecc1EG016140, Thecc1EG033990, Thecc1EG041341, Thecc1EG037846, Thecc1EG036047, Thecc1EG029099, Thecc1EG004015, Thecc1EG016363, Thecc1EG039890, Thecc1EG027064, Thecc1EG011892, Thecc1EG015918, Thecc1EG035633, Thecc1EG021304, Thecc1EG034346, Thecc1EG002165, Thecc1EG046409, Thecc1EG002680, Thecc1EG016715,
Thecc1EG033770, Thecc1EG038016, Thecc1EG009682, Thecc1EG021438, Thecc1EG025855, Thecc1EG007747, Thecc1EG014868, Thecc1EG015508, Thecc1EG019114, Thecc1EG011386, Thecc1EG035487, Thecc1EG005610, Thecc1EG037888, Thecc1EG020308, Thecc1EG011488, Thecc1EG032143, Thecc1EG022133, Thecc1EG042700, Thecc1EG024626, Thecc1EG047075, Thecc1EG020585, Thecc1EG035181, Thecc1EG015658, Thecc1EG035160, Thecc1EG021273,
Thecc1EG027410, Thecc1EG037331, Thecc1EG025701, Thecc1EG034579, Thecc1EG041795, Thecc1EG034578, Thecc1EG021581, Thecc1EG045543, Thecc1EG002843, Thecc1EG043109, Thecc1EG028760, Thecc1EG013401, Thecc1EG024937, Thecc1EG021120, Thecc1EG022089, Thecc1EG017226, Thecc1EG029068, Thecc1EG036774, Thecc1EG037930, Thecc1EG019610, Thecc1EG006435, Thecc1EG035623, Thecc1EG028755, Thecc1EG008721, Thecc1EG015445,
Thecc1EG001815, Thecc1EG020983, Thecc1EG020996, Thecc1EG007469, Thecc1EG001476, Thecc1EG041762, Thecc1EG016347, Thecc1EG029193, Thecc1EG013400, Thecc1EG042176, Thecc1EG000590, Thecc1EG040048, Thecc1EG011803, Thecc1EG021008, Thecc1EG022618, Thecc1EG027087, Thecc1EG046087, Thecc1EG018596, Thecc1EG006548, Thecc1EG032320, Thecc1EG002327, Thecc1EG022876, Thecc1EG020422, Thecc1EG001643, Thecc1EG014935,
Thecc1EG011996, Thecc1EG016224, Thecc1EG003029, Thecc1EG041629, Thecc1EG032232, Thecc1EG015882, Thecc1EG006588, Thecc1EG023785, Thecc1EG014544, Thecc1EG021800, Thecc1EG032411, Thecc1EG006549, Thecc1EG012746, Thecc1EG021932, Thecc1EG021839, Thecc1EG027306, Thecc1EG009367, Thecc1EG046941, Thecc1EG041794, Thecc1EG035186, Thecc1EG041878, Thecc1EG016496, Thecc1EG015342, Thecc1EG036292, Thecc1EG032181,
Thecc1EG035634, Thecc1EG005104, Thecc1EG030434, Thecc1EG022068, Thecc1EG010675, Thecc1EG045572, Thecc1EG031744, Thecc1EG003962, Thecc1EG025260, Thecc1EG001680, Thecc1EG031864, Thecc1EG026904, Thecc1EG040961, Thecc1EG024329, Thecc1EG038846, Thecc1EG037538, Thecc1EG016465, Thecc1EG008720, Thecc1EG016740, Thecc1EG010874, Thecc1EG010512, Thecc1EG004263, Thecc1EG036399, Thecc1EG030289, Thecc1EG021188,
Thecc1EG031512, Thecc1EG004732, Thecc1EG017349, Thecc1EG034509, Thecc1EG001467, Thecc1EG006828, Thecc1EG035632, Thecc1EG024726, Thecc1EG036592, Thecc1EG002333, Thecc1EG010816, Thecc1EG012371, Thecc1EG041076, Thecc1EG039204, Thecc1EG005922, Thecc1EG007436, Thecc1EG001890, Thecc1EG030732, Thecc1EG004384, Thecc1EG003574, Thecc1EG024409, Thecc1EG024872, Thecc1EG018549, Thecc1EG020738, Thecc1EG016905,
Thecc1EG007155, Thecc1EG022918, Thecc1EG000279, Thecc1EG037174, Thecc1EG002152, Thecc1EG046712, Thecc1EG031495, Thecc1EG000965, Thecc1EG015444, Thecc1EG001714, Thecc1EG018404, Thecc1EG000149, Thecc1EG026302, Thecc1EG043264, Thecc1EG019672, Thecc1EG000946, Thecc1EG038365, Thecc1EG033915, Thecc1EG017276, Thecc1EG043038, Thecc1EG039627, Thecc1EG021208, Thecc1EG038026, Thecc1EG043387, Thecc1EG032005,
Thecc1EG002139, Thecc1EG010980, Thecc1EG018571, Thecc1EG037459, Thecc1EG016647, Thecc1EG029858, Thecc1EG006543, Thecc1EG007495, Thecc1EG015566, Thecc1EG034474, Thecc1EG004490, Thecc1EG038870, Thecc1EG026619, Thecc1EG034008, Thecc1EG033832, Thecc1EG011260, Thecc1EG030977, Thecc1EG037929, Thecc1EG015427, Thecc1EG023287, Thecc1EG009022, Thecc1EG016257, Thecc1EG000019, Thecc1EG024145, Thecc1EG032408,
Thecc1EG009742, Thecc1EG017709, Thecc1EG042423, Thecc1EG019130, Thecc1EG012921, Thecc1EG001023, Thecc1EG010819, Thecc1EG009681, Thecc1EG002034, Thecc1EG046828, Thecc1EG006087, Thecc1EG017884, Thecc1EG026905, Thecc1EG016141, Thecc1EG041985, Thecc1EG006720, Thecc1EG041115, Thecc1EG022069, Thecc1EG042056, Thecc1EG005763, Thecc1EG037612, Thecc1EG034554, Thecc1EG020621, Thecc1EG025125, Thecc1EG021557,
Thecc1EG029630, Thecc1EG033940, Thecc1EG031299, Thecc1EG044307, Thecc1EG028351, Thecc1EG042687, Thecc1EG037396, Thecc1EG012711, Thecc1EG016939, Thecc1EG013857, Thecc1EG002511, Thecc1EG038497, Thecc1EG041547, Thecc1EG041779, Thecc1EG029597, Thecc1EG017092, Thecc1EG015346, Thecc1EG040596, Thecc1EG004817, Thecc1EG038256, Thecc1EG024299, Thecc1EG026587, Thecc1EG041218, Thecc1EG007386, Thecc1EG019429,
Thecc1EG032174, Thecc1EG017280, Thecc1EG006156, Thecc1EG034608, Thecc1EG045615, Thecc1EG015439, Thecc1EG030435, Thecc1EG002337, Thecc1EG010814, Thecc1EG031772, Thecc1EG008900, Thecc1EG022608, Thecc1EG018914, Thecc1EG037408, Thecc1EG000116, Thecc1EG015898, Thecc1EG007818, Thecc1EG011358, Thecc1EG025002, Thecc1EG042338, Thecc1EG001246, Thecc1EG029699, Thecc1EG006446, Thecc1EG005021, Thecc1EG006254,
Thecc1EG035455, Thecc1EG010761, Thecc1EG041727, Thecc1EG026918, Thecc1EG004901, Thecc1EG007302, Thecc1EG001188, Thecc1EG043731, Thecc1EG019540, Thecc1EG027478, Thecc1EG016135, Thecc1EG027100, Thecc1EG019521, Thecc1EG022301, Thecc1EG007373, Thecc1EG041561, Thecc1EG019997, Thecc1EG021901, Thecc1EG019270, Thecc1EG029564, Thecc1EG043170, Thecc1EG034839, Thecc1EG001022, Thecc1EG006054, Thecc1EG046780,
Thecc1EG017687, Thecc1EG040962, Thecc1EG031427, Thecc1EG041402, Thecc1EG040793, Thecc1EG017184, Thecc1EG021496, Thecc1EG004502, Thecc1EG000740, Thecc1EG046038, Thecc1EG008603, Thecc1EG021693, Thecc1EG022528, Thecc1EG033799, Thecc1EG042170, Thecc1EG006177, Thecc1EG001134, Thecc1EG017953, Thecc1EG013016, Thecc1EG004543, Thecc1EG031604, Thecc1EG005096, Thecc1EG029373, Thecc1EG005531, Thecc1EG016005,
Thecc1EG022654, Thecc1EG042808, Thecc1EG000510, Thecc1EG028841, Thecc1EG015319, Thecc1EG021395, Thecc1EG015298, Thecc1EG046107, Thecc1EG001248, Thecc1EG026350, Thecc1EG036730, Thecc1EG026253, Thecc1EG015794, Thecc1EG020049, Thecc1EG007405, Thecc1EG015522, Thecc1EG011474, Thecc1EG030145, Thecc1EG024064, Thecc1EG011921, Thecc1EG007058, Thecc1EG014094, Thecc1EG019729, Thecc1EG039247, Thecc1EG019764,
Thecc1EG004282, Thecc1EG001626, Thecc1EG014102, Thecc1EG041171, Thecc1EG024731, Thecc1EG026793, Thecc1EG033791, Thecc1EG029219, Thecc1EG021444, Thecc1EG022132, Thecc1EG016650, Thecc1EG017359, Thecc1EG025763, Thecc1EG010294, Thecc1EG008843, Thecc1EG017474, Thecc1EG015146, Thecc1EG034455, Thecc1EG021931, Thecc1EG003991, Thecc1EG000415, Thecc1EG002685, Thecc1EG016569, Thecc1EG007473, Thecc1EG038440,
Thecc1EG038061, Thecc1EG021870, Thecc1EG038167, Thecc1EG018424, Thecc1EG011363, Thecc1EG024241, Thecc1EG038015, Thecc1EG015488, Thecc1EG036359, Thecc1EG015866, Thecc1EG007437, Thecc1EG039321, Thecc1EG000509, Thecc1EG019763, Thecc1EG045457, Thecc1EG023671, Thecc1EG042912, Thecc1EG046739, Thecc1EG004283, Thecc1EG002167, Thecc1EG029357, Thecc1EG001430, Thecc1EG006398, Thecc1EG020871, Thecc1EG021873,
Thecc1EG002316, Thecc1EG004294, Thecc1EG042196, Thecc1EG005907, Thecc1EG004568, Thecc1EG029765, Thecc1EG033842, Thecc1EG035440, Thecc1EG037188, Thecc1EG044746, Thecc1EG015349, Thecc1EG002441, Thecc1EG009464, Thecc1EG020704, Thecc1EG030352, Thecc1EG008169, Thecc1EG042791, Thecc1EG020186, Thecc1EG000112, Thecc1EG005409, Thecc1EG034291, Thecc1EG030009, Thecc1EG041942, Thecc1EG021394, Thecc1EG025567,
Thecc1EG022736, Thecc1EG006860, Thecc1EG032944, Thecc1EG013723, Thecc1EG030290, Thecc1EG026818, Thecc1EG015935, Thecc1EG020838, Thecc1EG000829, Thecc1EG029820, Thecc1EG029837, Thecc1EG034708, Thecc1EG001227, Thecc1EG030731, Thecc1EG019386, Thecc1EG002831, Thecc1EG044503, Thecc1EG008127, Thecc1EG016147, Thecc1EG040461, Thecc1EG041768, Thecc1EG016105, Thecc1EG015886, Thecc1EG016938, Thecc1EG019122,
Thecc1EG041055, Thecc1EG032983, Thecc1EG025251, Thecc1EG017475, Thecc1EG034989, Thecc1EG000794, Thecc1EG007061, Thecc1EG015383, Thecc1EG029101, Thecc1EG009923, Thecc1EG041044, Thecc1EG016900, Thecc1EG043275, Thecc1EG026743, Thecc1EG031352, Thecc1EG015234, Thecc1EG001203, Thecc1EG005103, Thecc1EG035702, Thecc1EG001270, Thecc1EG008881, Thecc1EG034988, Thecc1EG001688, Thecc1EG036829, Thecc1EG022582,
Thecc1EG021910, Thecc1EG036889, Thecc1EG031349, Thecc1EG042055, Thecc1EG044211, Thecc1EG013210, Thecc1EG011364, Thecc1EG016474, Thecc1EG006838, Thecc1EG014948, Thecc1EG017278, Thecc1EG041403, Thecc1EG003910, Thecc1EG006770, Thecc1EG034733, Thecc1EG045925, Thecc1EG027848, Thecc1EG005424, Thecc1EG011015, Thecc1EG038487, Thecc1EG007141, Thecc1EG022977, Thecc1EG037392, Thecc1EG004825, Thecc1EG002725,
Thecc1EG016392, Thecc1EG006180, Thecc1EG021990, Thecc1EG035118, Thecc1EG016170, Thecc1EG037870, Thecc1EG030051, Thecc1EG006534, Thecc1EG034485, Thecc1EG041832, Thecc1EG042597, Thecc1EG010029, Thecc1EG029852, Thecc1EG037023, Thecc1EG014439, Thecc1EG011281, Thecc1EG046412, Thecc1EG040905, Thecc1EG043508, Thecc1EG005569, Thecc1EG007288, Thecc1EG024487, Thecc1EG007700, Thecc1EG044764, Thecc1EG041584,
Thecc1EG013468, Thecc1EG018770, Thecc1EG006408, Thecc1EG004772, Thecc1EG044260, Thecc1EG011709, Thecc1EG027778, Thecc1EG002711, Thecc1EG012020, Thecc1EG018573, Thecc1EG038453, Thecc1EG033836, Thecc1EG006216, Thecc1EG011849, Thecc1EG024143, Thecc1EG043303, Thecc1EG033874, Thecc1EG024725, Thecc1EG026407, Thecc1EG035500, Thecc1EG042467, Thecc1EG022719, Thecc1EG031295, Thecc1EG020066, Thecc1EG003902,
Thecc1EG034305, Thecc1EG044333, Thecc1EG020657, Thecc1EG041286, Thecc1EG029909, Thecc1EG037700, Thecc1EG011714, Thecc1EG047084, Thecc1EG025547, Thecc1EG040241, Thecc1EG029887, Thecc1EG034514, Thecc1EG042603, Thecc1EG011431, Thecc1EG021558, Thecc1EG042169, Thecc1EG004136, Thecc1EG024818, Thecc1EG029715, Thecc1EG036783
